One subsystem of EMBL GEMs Rathayibacter toxicus WAC3373, a genome-scale metabolic model of Rathayibacter toxicus WAC3373: 4 reactions and 6 genes.
The model file names no subsystems; reactions are grouped by the subsystem or pathway that their identifiers have in BiGG, VMH, KEGG or MetaCyc, so a group may be only a fragment of its pathway.

- L-Alanine + H2O + Nicotinamide adenine dinucleotide => H+ + Nicotinamide adenine dinucleotide - reduced + Ammonium + Pyruvate in the cytosol. L-alanine dehydrogenase (EC 1.4.1.1), encoded by ald [WP_042733999_1].
- Glyceraldehyde 3-phosphate + L-Glutamine + Alpha-D-Ribose 5-phosphate => L-Glutamate + H+ + 3 H2O + Phosphate + Pyridoxal 5'-phosphate in the cytosol. Pyridoxal-5-phosphate synthase, encoded by pdxS [WP_027691508_1] and WP_081656698.1.
- N2-Acetyl-L-ornithine + L-Glutamate <=> N-Acetyl-L-glutamate + Ornithine in the cytosol. Ornithine transacetylase (EC 2.3.1.35), encoded by argJ [WP_027692138_1].
- L-Glutamate 5-semialdehyde + H2O + Nicotinamide adenine dinucleotide => L-Glutamate + 2 H+ + Nicotinamide adenine dinucleotide - reduced in the cytosol. PUTA3 (EC 1.2.1.88), encoded by AYW78_RS10200 [WP_042733788_1] or AYW78_RS07540 [WP_052493475_1].

Subsystem: Amino Acid Metabolism